Protein pupylation in Corynebacterium deserti GIMN1.010

Class: Protein modification. Proteins placed by automatic annotation (unreviewed entries).

Other members. Genes: pafA (CDES_07215, A0A0M5IU36)
